Organism: Vibrio cholerae O1 biovar El Tor N16961, genome GCF_000006745.1 (Gammaproteobacteria); 12 of 12 orthologous groups of one pathway present.

- ModA, ABC-type molybdate transport system, periplasmic component (COG0725): VC_RS16830 (WP_000957824.1, 252 aa)
- ModB, ABC-type molybdate transport system, permease component (COG4149): VC_RS16825 (WP_000524441.1, 231 aa)
- ModC, ABC-type molybdate transport system, ATPase component (COG4148): VC_RS16820 (WP_000005533.1, 366 aa)
- MoaA, GTP 3',8-cyclase MoaA (COG2896; EC 4.1.99.22): VC_RS05045 (WP_000068572.1, 329 aa)
- MoaC, Molybdenum cofactor biosynthesis enzyme MoaC (COG0315; EC 4.6.1.17): VC_RS05055 (WP_000080915.1, 159 aa)
- MoaE, Molybdopterin synthase catalytic subunit MoaE (COG0314; EC 2.8.1.12): VC_RS05065 (WP_000350081.1, 150 aa)
- MoaD, Molybdopterin synthase sulfur carrier subunit MoaD (COG1977; EC 2.8.1.12): VC_RS05060 (WP_000598590.1, 81 aa)
- MobA, Molybdopterin-guanine dinucleotide biosynthesis protein A (COG0746; EC 2.7.7.77): VC_RS07380 (WP_000633519.1, 203 aa)
- MobB, Molybdopterin-guanine dinucleotide biosynthesis adapter protein (COG1763): VC_RS07385 (WP_000561940.1, 606 aa)
- ThiF, Molybdopterin biosynthesis adenylyltransferase (COG0476; EC 2.7.7.80): VC_RS00315 (WP_000954515.1, 258 aa), VC_RS16345 (WP_001911707.1, 252 aa)
- MoeA, Molybdopterin Mo-transferase (COG0303; EC 2.10.1.1): VC_RS07385 (WP_000561940.1, 606 aa), VC_RS16340 (WP_000501684.1, 411 aa)
- MoaB, Molybdopterin adenylyltransferase MoaB/MogA (COG0521; EC 2.7.7.75): VC_RS05050 (WP_000509705.1, 170 aa)

Pathway or system: Molybdopterin biosynthesis.
